Reactions with no subsystem in Anaerococcus mediterraneensis Marseille P2765
Subsystem of EMBL GEMs Anaerococcus mediterraneensis Marseille P2765, a genome-scale metabolic model of Anaerococcus mediterraneensis Marseille P2765. It holds 13 reactions and 11 genes.

reaction | equation | compartment | EC | gene rule | PMID
Alcohol dehydrogenase (butanol) NADP depnedent | NADP+ + Butanol => Butanal + H+ + NADPH | cytosol | 1.1.1, 1.1.1.-, 1.1.1.1 | WP_072536861.1 | -
3 hydroxyacyl CoA dehydratase  3 hydroxydodecanoyl CoA | (S)-3-Hydroxydodecanoyl-CoA <=> H2O + Trans Dodec 2 enoyl CoA | cytosol | - | WP_072537836.1 | -
NAD(P)H-flavin oxidoreductase | Reduced FMN + NADP+ => FMN + H+ + NADPH | cytosol | 1.5.1.39 | WP_072537820.1 | -
Glutathione peroxidase | Oxidized glutathione + 2 H2O <=> 2 Reduced glutathione + Hydrogen peroxide | extracellular space | - | WP_072537970.1 | -
3 hydroxyacyl CoA dehydrogenase  acetoacetyl CoA | Acetoacetyl-CoA + H+ + NADH <=> NAD+ + S 3 Hydroxybutyryl CoA | cytosol | - | WP_072536312.1 | -
3 hydroxyacyl CoA dehydratase  3 hydroxybutanoyl CoA | S 3 Hydroxybutyryl CoA <=> Crotonoyl-CoA + H2O | cytosol | - | WP_072537836.1 | -
IMP cyclohydrolase | 5-Formamido-1-(5-phospho-D-ribosyl)imidazole-4-carboxamide => H2O + IMP | cytosol | 3.5.4.10 | WP_072537155.1 | -
NADH oxidase | H+ + NADH + O2 => Hydrogen peroxide + NAD+ | cytosol | 1.6.3.3 | WP_072536427.1 and WP_072536428.1 | -
Phosphoglycerate kinase | 3-Phospho-D-glyceroyl phosphate + ADP <=> 3-Phospho-D-glycerate + ATP | cytosol | - | WP_072537335.1 | -
SCYSSL | 2 Reduced glutathione + S-Sulfo-L-cysteine <=> L-Cysteine + Oxidized glutathione + H+ + Sulfite | cytosol | - | - | -
Biomass reaction | 0.000215957 10-Formyltetrahydrofolate + 0.497466 L-Alanine + 0.000215957 S-Adenosyl-L-methionine + 0.286451 L-Arginine + 0.233442 L-Asparagine + 0.233442 L-Aspartate + 52.4155 ATP + 0.00504062 Calcium + 0.00504062 Chloride + 0.000557809 CoA + 9.68419e-05 Co2+ + 0.129292 CTP + 0.000686609 Cu2+ + 0.0886878 L-Cysteine + 0.0253397 DATP + 0.0261638 DCTP + 0.0261638 DGTP + 0.0253397 DTTP + 0.000215957 FAD + 0.00650293 Fe2+ + 0.00756142 Fe3+ + 0.254849 L-Glutamine + 0.254849 L-Glutamate + 0.59329 Glycine + 0.208303 GTP + 47.0666 H2O + 0.0917461 L-Histidine + 0.281354 L-Isoleucine + 0.189029 Potassium + 0.436303 L-Leucine + 0.332324 L-Lysine + 0.148832 L-Methionine + 0.00840103 Magnesium + 0.000215957 5,10-Methylenetetrahydrofolate + 0.000669178 Mn2+ + 9.68419e-05 Menaquinol 8 + 0.00177318 NAD+ + 0.000432883 NADP+ + 0.179414 L-Phenylalanine + 0.214074 L-Proline + 0.000215957 Pyridoxal 5'-phosphate + 0.000215957 Riboflavin + 0.208977 L-Serine + 0.004201 Sulfate + 0.000215957 5,6,7,8-Tetrahydrofolate + 0.000215957 Thiamine diphosphate + 0.245675 L-Threonine + 0.0550478 L-Tryptophan + 0.133541 L-Tyrosine + 0.0968419 Undecaprenyl-diphospho-N-acetylmuramoyl-(N-acetylglucosamine)-L-ala-D-glu-meso-2,6-diaminopimeloyl-D-ala-D-ala + 0.139553 UTP + 0.409798 L-Valine + 0.000330231 Zinc => 52.2462 ADP + 52.2462 H+ + 52.242 Phosphate + 0.749462 Diphosphate | cytosol | - | - | -
Ferredoxin : nadp reductase | H+ + NADH + 2 NADP+ + Ferredoxin (reduced form 4:2) => NAD+ + 2 NADPH + Ferredoxin (oxidized form 4:2) | cytosol | - | WP_072537819.1 | -
Pyruvate synthase | CoA + Pyruvate + Ferredoxin (oxidized form 4:2) <=> Acetyl-CoA + CO2 + H+ + Ferredoxin (reduced form 4:2) | cytosol | - | WP_072537298.1 | -

Genes: WP_072536861.1, WP_072537836.1, WP_072537820.1, WP_072537819.1, WP_072537970.1, WP_072536312.1, WP_072537155.1, WP_072536427.1, WP_072536428.1, WP_072537335.1, WP_072537298.1